Pathway: Peroxisome - Paramuribaculum intestinale
KEGG pathway pii04146
Organism: Paramuribaculum intestinale (Prokaryotes > Bacteria > Bacteroidota > Paramuribaculum)
The steps and any description are KEGG's general ones. This genome's genes are matched to them by orthology.
Only part of this genome's gene assignments is listed here.
Class: Cellular Processes > Transport and catabolism

[Genes]
* NF347_00290: long-chain fatty acid--CoA ligase [K01897; EC 6.2.1.3]
* NF347_01170: AMP-binding protein [K01897; EC 6.2.1.3]
* NF347_07960: AMP-binding protein [K01897; EC 6.2.1.3]
* NF347_07745: catalase [K03781; EC 1.11.1.6]
* NF347_05520: superoxide dismutase [K04564; EC 1.15.1.1]
